Organism: Helianthus annuus
Source: MapMan bin assignment (PLAZA 5.0)

Genes assigned to this bin (3):
- HanXRQChr05g0141571
- HanXRQChr10g0307611
- HanXRQChr12g0357781

MapMan bin: Protein homeostasis > autophagy > initiation complex > multifunctional scaffold component ATG11
Identifier: 19.3.1.3
Parent bin: Protein homeostasis > autophagy > initiation complex
